Spermidine biosynthesis in Flammeovirga pectinis

Class: Amine and polyamine biosynthesis. Proteins placed by automatic annotation (unreviewed entries).

Sub-pathway: spermidine from putrescine
Step 1 of 1: spermidine synthase (EC 2.5.1.16). Genes: speE (EI427_10575, A0A3S9P3A8)
  S-adenosyl 3-(methylsulfanyl)propylamine + putrescine = S-methyl-5'-thioadenosine + spermidine + H(+) [RHEA:12721]
